# Predicted complex ILKAP-MAB21L2
Organism: Homo sapiens
Complex Portal accession: CPX-25133

Components:
- ILKAP (Integrin-linked kinase-associated serine/threonine phosphatase 2C, UniProt Q9H0C8)
- MAB21L2 (Protein mab-21-like 2, UniProt Q9Y586)

hu.MAP: huMAP3_03175.1
Evidence: machine learning method evidence used in automatic assertion (ECO:0008004)